# Tryptophan metabolism - Flavobacterium acetivorans
KEGG pathway fav00380
Organism: Flavobacterium acetivorans (Prokaryotes > Bacteria > Bacteroidota > Flavobacterium)
Derived from the reference map by orthology, which does not show that the pathway is active here.
Only part of this genome's gene assignments is listed here.
Class: Metabolism > Amino acid metabolism

## Reactions
3-Hydroxy-L-kynurenine => 3-Hydroxyanthranilate. 3-Hydroxy-L-kynurenine + H2O <=> 3-Hydroxyanthranilate + L-Alanine (R02668, EC 3.7.1.3). Catalysed by kynureninase: kynU (LNP19_02380).
3-Hydroxyanthranilate => Cinnavalininate. 2 3-Hydroxyanthranilate + 4 Oxygen <=> Cinnavalininate + 2 Superoxide + 2 Hydrogen peroxide + 2 H+ (R02670, EC 1.11.1.21). Catalysed by catalase-peroxidase: katG (LNP19_08095).
L-Formylkynurenine => Formylanthranilate. L-Formylkynurenine + H2O <=> Formylanthranilate + L-Alanine (R03936, EC 3.7.1.3). Catalysed by kynureninase: kynU.
L-Kynurenine => Anthranilate. L-Kynurenine + H2O <=> Anthranilate + L-Alanine (R00987, EC 3.7.1.3). Catalysed by kynureninase: kynU.
2-Oxoadipate => Glutaryl-CoA. 2-Oxoadipate + CoA + NAD+ <=> Glutaryl-CoA + CO2 + NADH + H+ (R01933, EC 1.2.1.-). Catalysed by dihydrolipoyl dehydrogenase: lpdA (LNP19_09000), lpdA (LNP19_14150).
